# Pyrimidine metabolism - Adlercreutzia hattorii
KEGG pathway ahat00240
Organism: Adlercreutzia hattorii (Prokaryotes > Bacteria > Actinomycetota > Adlercreutzia)
The steps and any description are KEGG's general ones. This genome's genes are matched to them by orthology.
Class: Metabolism > Nucleotide metabolism

## Pyrimidine ribonucleotide biosynthesis, UMP => UDP/UTP,CDP/CTP (module M00052, complete in this genome)
Step 1: UMP <=> UDP. ATP + UMP <=> ADP + UDP (R00158, EC 2.7.4.22). Catalysed by uridylate kinase: pyrH (ADCFC_03310).
Step 2: UDP <=> UTP. ATP + UDP <=> ADP + UTP (R00156, EC 2.7.4.6). Catalysed by nucleoside-diphosphate kinase: ndk (ADCFC_14550).
Step 3: UTP => CTP. ATP + UTP + Ammonia <=> ADP + Orthophosphate + CTP (R00571, EC 6.3.4.2). Catalysed by CTP synthase: hisI (ADCFC_09280). Alternatively: ATP + UTP + L-Glutamine + H2O <=> ADP + Orthophosphate + CTP + L-Glutamate (R00573, EC 6.3.4.2). Catalysed by CTP synthase: hisI.
Step 4: CTP <=> CDP. ATP + CDP <=> ADP + CTP (R00570, EC 2.7.4.6). Catalysed by nucleoside-diphosphate kinase: ndk.

## De novo pyrimidine biosynthesis, glutamine (+ PRPP) => UMP (module M00051, partly present)
Step 1: L-Glutamine => Carbamoyl phosphate. 2 ATP + L-Glutamine + HCO3- + H2O <=> 2 ADP + Orthophosphate + L-Glutamate + Carbamoyl phosphate (R00575, EC 6.3.5.5). Catalysed by carbamoyl-phosphate synthase large subunit: carB (ADCFC_12400); carbamoyl-phosphate synthase small subunit: carA (ADCFC_12390).
Step 2: Carbamoyl phosphate => N-Carbamoyl-L-aspartate. Carbamoyl phosphate + L-Aspartate <=> Orthophosphate + N-Carbamoyl-L-aspartate (R01397, EC 2.1.3.2). Catalysed by aspartate carbamoyltransferase catalytic subunit: pyrB (ADCFC_12270).
Step 3: N-Carbamoyl-L-aspartate <=> (S)-Dihydroorotate. (S)-Dihydroorotate + H2O <=> N-Carbamoyl-L-aspartate (R01993, EC 3.5.2.3). Catalysed by dihydroorotase: xseA (ADCFC_12280).
Step 4: (S)-Dihydroorotate <=> Orotate. (S)-Dihydroorotate + NAD+ <=> Orotate + H+ + NADH (R01869, EC 1.3.1.14). Catalysed by dihydroorotate dehydrogenase electron transfer subunit: pyrK (ADCFC_12410); dihydroorotate dehydrogenase (NAD+) catalytic subunit: pyrD (ADCFC_12420).
Step 5: Orotate + 5-Phospho-alpha-D-ribose 1-diphosphate <=> Orotidine 5'-phosphate. Orotidine 5'-phosphate + Diphosphate <=> Orotate + 5-Phospho-alpha-D-ribose 1-diphosphate (R01870, EC 2.4.2.10). Catalysed by orotate phosphoribosyltransferase: pyrE (ADCFC_10260).
Step 6: Orotidine 5'-phosphate => UMP. Orotidine 5'-phosphate <=> UMP + CO2 (R00965, EC 4.1.1.23). Catalysed by orotidine-5'-phosphate decarboxylase: pyrF (ADCFC_12430).

## Pyrimidine deoxyribonucleotide biosynthesis, UDP => dTTP (module M00938, partly present)
Step 1: UDP => dUDP. Reaction R02018. No gene is listed for this step.
Step 2: dUDP <=> dUTP. ATP + dUDP <=> ADP + dUTP (R02331, EC 2.7.4.6). Catalysed by nucleoside-diphosphate kinase: ndk.
Step 3: dUTP => dUMP. dUTP + H2O <=> dUMP + Diphosphate (R02100, EC 3.6.1.23). Catalysed by dUTP diphosphatase: dut (ADCFC_12890).
Step 4: dUMP => dTMP. 5,10-Methylenetetrahydrofolate + dUMP + NADPH + H+ <=> Tetrahydrofolate + dTMP + NADP+ (R06613, EC 2.1.1.148). Catalysed by thymidylate synthase (FAD): thyX (ADCFC_09980).
Step 5: dTMP => dTDP. ATP + dTMP <=> ADP + dTDP (R02094, EC 2.7.4.9). Catalysed by dTMP kinase: hynA-1 (ADCFC_10150).
Step 6: dTDP <=> dTTP. ATP + dTDP <=> ADP + dTTP (R02093, EC 2.7.4.6). Catalysed by nucleoside-diphosphate kinase: ndk.

## Further reactions
  Uracil => UMP. UMP + Diphosphate <=> Uracil + 5-Phospho-alpha-D-ribose 1-diphosphate (R00966, EC 2.4.2.9). Catalysed by uracil phosphoribosyltransferase: upp (ADCFC_16080); pyrimidine operon attenuation protein / uracil phosphoribosyltransferase: pyrR (ADCFC_12260).
  dUMP => dUDP. ATP + dUMP <=> ADP + dUDP (R02098, EC 2.7.4.9). Catalysed by dTMP kinase: hynA-1.
  dTTP => dTMP. dTTP + H2O <=> dTMP + Diphosphate (R11323, EC 3.6.1.-). Catalysed by nucleoside triphosphate pyrophosphatase: maf (ADCFC_07220).
  UTP => UMP. UTP + H2O <=> UMP + Diphosphate (R00662, EC 3.6.1.-). Catalysed by nucleoside triphosphate pyrophosphatase: maf.
  UTP => dUTP. UTP + Formate <=> dUTP + CO2 + H2O (R11635, EC 1.1.98.6). Catalysed by ribonucleoside-triphosphate reductase (formate): ADCFC_00620.
  CTP => CMP. CTP + H2O <=> CMP + Diphosphate (R00515, EC 3.6.1.-). Catalysed by nucleoside triphosphate pyrophosphatase: maf.
  CMP <=> CDP. ATP + CMP <=> ADP + CDP (R00512, EC 2.7.4.25). Catalysed by CMP/dCMP kinase: cmk (ADCFC_15160).
  dCDP <=> dCTP. ATP + dCDP <=> ADP + dCTP (R02326, EC 2.7.4.6). Catalysed by nucleoside-diphosphate kinase: ndk.
  dCMP => dUMP. dCMP + H2O <=> dUMP + Ammonia (R01663, EC 3.5.4.12). Catalysed by dCMP deaminase: ADCFC_16070.
  dCMP <=> dCDP. ATP + dCMP <=> ADP + dCDP (R01665, EC 2.7.4.25). Catalysed by CMP/dCMP kinase: cmk.
  2'-Deoxy-5-hydroxymethylcytidine-5'-diphosphate => 2'-Deoxy-5-hydroxymethylcytidine-5'-triphosphate. 2'-Deoxy-5-hydroxymethylcytidine-5'-diphosphate + ATP <=> 2'-Deoxy-5-hydroxymethylcytidine-5'-triphosphate + ADP (R00139, EC 2.7.4.6). Catalysed by nucleoside-diphosphate kinase: ndk.
  CTP => dCTP. CTP + Formate <=> dCTP + CO2 + H2O (R11636, EC 1.1.98.6). Catalysed by ribonucleoside-triphosphate reductase (formate): ADCFC_00620.

## Compounds on the reference map, across all species
UDP; DNA; RNA; CMP; CTP; L-Glutamine; UTP; Urea; beta-Alanine; UMP; Uracil; CDP; 5-Phospho-alpha-D-ribose 1-diphosphate; Carbamoyl phosphate; Thymine; Thymidine; 3-Oxopropanoate; dCMP; Orotate; Uridine; (S)-Dihydroorotate; dTDP; dTMP; dUMP; Cytosine; Malonate; 5,6-Dihydrouracil; N-Carbamoyl-L-aspartate; dCTP; dTTP; dUTP; Cytidine; Deoxyuridine; 2-Deoxy-D-ribose 1-phosphate; dCDP; Barbiturate; Deoxycytidine; 3',5'-Cyclic CMP; 3-Hydroxypropanoate; Orotidine 5'-phosphate; Pseudouridine 5'-phosphate; (R)-3-Amino-2-methylpropanoate; dUDP; 3'-UMP; Carbamate; Pseudouridine; Methylmalonate; 2',3'-Cyclic CMP; 2',3'-Cyclic UMP; 5-Methylcytosine; 3-Ureidopropionate; 5-Hydroxymethyldeoxycytidylate; 5-Methylbarbiturate; 3'-CMP; P1,P4-Bis(5'-uridyl) tetraphosphate; 2'-Deoxy-5-hydroxymethylcytidine-5'-diphosphate; 2'-Deoxy-5-hydroxymethylcytidine-5'-triphosphate; 3-Oxo-3-ureidopropanoate; (Z)-3-Ureidoacrylate peracid; (Z)-3-Peroxyaminoacrylate; Aminoacrylate; Ureidoacrylate; 3-Oxo-3-ureidoisobutyrate; (R)-5,6-Dihydrothymine; (R)-3-Ureidoisobutyrate; 3',5'-Cyclic UMP

## Modules complete in this genome
  Pyrimidine ribonucleotide biosynthesis, UMP => UDP/UTP,CDP/CTP (M00052)

## Related pathways
  Pentose phosphate pathway; Arginine biosynthesis; Alanine, aspartate and glutamate metabolism; Valine, leucine and isoleucine degradation; beta-Alanine metabolism
